Response to iron deficiency

Organism: Oryza minuta
Source: Plant Reactome R-OMI-9025714

Inferred computationally, by protein orthology, from the curated rice pathway; names of forms and residue numbers follow that pathway's proteins.

Parent pathway: Inorganic nutrients metabolism
Sub-pathways:
- Mugineic acid biosynthesis (followed by: Iron uptake and transport in root vascular system)
- Iron uptake and transport in root vascular system

Members (sub-pathways included) (63): MiLcomp106432_c0_seq1, MiLcomp107878_c0_seq1, MiLcomp108143_c0_seq1, MiLcomp108143_c0_seq2, MiLcomp109863_c0_seq1, MiLcomp109863_c0_seq2, MiLcomp121189_c0_seq1, MiLcomp125553_c0_seq1, MiLcomp126659_c0_seq1, MiLcomp126659_c0_seq2, MiLcomp130642_c0_seq1, MiLcomp132864_c0_seq1, MiLcomp133055_c0_seq3, MiLcomp136145_c0_seq1, MiLcomp136304_c1_seq1, MiLcomp136304_c1_seq2, MiLcomp136304_c1_seq3, MiLcomp138515_c0_seq1, MiLcomp138515_c0_seq2, MiLcomp138515_c0_seq3, MiLcomp138515_c0_seq4, MiLcomp138810_c0_seq1, MiLcomp140221_c0_seq1, MiLcomp140302_c0_seq1, MiLcomp140302_c0_seq2, MiLcomp140594_c1_seq1, MiLcomp140594_c1_seq10, MiLcomp140594_c1_seq11, MiLcomp140594_c1_seq12, MiLcomp140594_c1_seq13, MiLcomp140594_c1_seq14, MiLcomp140594_c1_seq15, MiLcomp140594_c1_seq16, MiLcomp140594_c1_seq2, MiLcomp140594_c1_seq3, MiLcomp140594_c1_seq4, MiLcomp140594_c1_seq5, MiLcomp140594_c1_seq6, MiLcomp140594_c1_seq7, MiLcomp140594_c1_seq8, MiLcomp140594_c1_seq9, MiLcomp140618_c0_seq1, MiLcomp140941_c0_seq1, MiLcomp140941_c0_seq2, MiLcomp140961_c0_seq1, MiLcomp140961_c0_seq2, MiLcomp141913_c0_seq2, MiLcomp141913_c0_seq3, MiLcomp142002_c0_seq3, MiLcomp142002_c0_seq4, MiLcomp142018_c0_seq5, MiLcomp142548_c0_seq1, MiLcomp142548_c0_seq2, MiLcomp142548_c0_seq3, MiLcomp142548_c0_seq4, MiLcomp142548_c0_seq5, MiLcomp142548_c0_seq6, MiLcomp142548_c0_seq9, MiLcomp142688_c0_seq1, MiLcomp2232648_c0_seq1, MiLcomp71814_c0_seq1, MiLcomp808_c0_seq1, MiLcomp88589_c0_seq1